S-adenosylmethioninamine biosynthesis in Trema andersonii

Class: Amine and polyamine biosynthesis. Proteins placed by automatic annotation (unreviewed entries).

Sub-pathway: S-adenosylmethioninamine from S-adenosyl-L-methionine
Step 1 of 1: adenosylmethionine decarboxylase (EC 4.1.1.50). Genes: PanWU01x14_295930 (A0A2P5AVR2), PanWU01x14_080550 (A0A2P5DAR4), PanWU01x14_050040 (A0A2P5DMU5), PanWU01x14_006750 (A0A2P5E3V7)
  S-adenosyl-L-methionine + H(+) = S-adenosyl 3-(methylsulfanyl)propylamine + CO2 [RHEA:15981]
